Amino acid metabolism > biosynthesis > shikimate family > phenylalanine and tyrosine > arogenate dehydratase (ADT)
Zoysia japonica ssp. nagirizaki, MapMan bin assignment (PLAZA 5.0)

Identifier: 4.1.5.2.4
Parent bin: Amino acid metabolism > biosynthesis > shikimate family > phenylalanine and tyrosine

Genes assigned to this bin (7):
Zjn_sc00058.1.g03580.1.sm.mk, Zjn_sc00102.1.g01650.1.am.mk, Zjn_sc00041.1.g01300.1.am.mk, Zjn_sc00219.1.g00110.1.sm.mk, Zjn_sc00053.1.g00380.1.am.mk, Zjn_sc00006.1.g04220.1.am.mk, Zjn_sc00041.1.g01310.1.am.mk
